Organism: Hydrocarboniphaga effusa AP103. Proteins placed by automatic annotation (unreviewed entries).

Sub-pathway: FAD from FMN
Step 1 of 1: FAD synthase (EC 2.7.7.2); riboflavin kinase (EC 2.7.1.26). Genes: WQQ_32890 (I7ZDD5)
  FMN + ATP + H(+) = FAD + diphosphate [RHEA:17237]
  riboflavin + ATP = FMN + ADP + H(+) [RHEA:14357]

Pathway: FAD biosynthesis (cofactor biosynthesis) in Hydrocarboniphaga effusa AP103.
